TCA cycle in Ammonifex degensii KC4

Genome GCF_000024605.1 (Clostridia); 5 of 16 orthologous groups present.

- LeuB, Isocitrate dehydrogenase (COG0473; EC 1.1.1.42): ADEG_RS05580 (WP_015739105.1, 334 aa), ADEG_RS09915 (WP_015739918.1, 353 aa)
  D-threo-isocitrate + NADP(+) = 2-oxoglutarate + CO2 + NADPH
- SdhA, Succinate dehydrogenase, flavoprotein subunit (COG1053; EC 1.3.5.1): ADEG_RS04690 (WP_015738937.1, 590 aa), ADEG_RS05470 (WP_015739084.1, 635 aa)
  a quinone + succinate = fumarate + a quinol
- TtdA, Fumarate hydratase class I, N-terminal domain (COG1951; EC 4.2.1.2): ADEG_RS01520 (WP_015738342.1, 279 aa)
  (S)-malate = fumarate + H2O
- FumA, Fumarate hydratase class I, C-terminal domain (COG1838; EC 4.2.1.2): ADEG_RS01530 (WP_041458744.1, 179 aa)
  (S)-malate = fumarate + H2O
- Mdh, Malate dehydrogenase (COG0039; EC 1.1.1.37): ADEG_RS07980 (WP_015739554.1, 309 aa)
  (S)-malate + NAD(+) = oxaloacetate + NADH + H(+)
Not found in this genome: GltA (COG0372), AcnA (COG1048), AcnB (COG1049), Icd (COG0538), IcdM (COG2838), SucA (COG0567), SucD (COG0074), SucC (COG0045), SdhB/FrdB (COG0479), FumC (COG0114), AllD (COG2055)
